Tetrahydrofolate interconversion in Rubrivivax gelatinosus IL144

Class: One-carbon metabolism. Proteins placed by automatic annotation (unreviewed entries).

Member: glycine hydroxymethyltransferase (EC 2.1.2.1). Genes: glyA (RGE_38960, I0HW45)
  (6R)-5,10-methylene-5,6,7,8-tetrahydrofolate + glycine + H2O = (6S)-5,6,7,8-tetrahydrofolate + L-serine [RHEA:15481]
Member: methylenetetrahydrofolate reductase (NADH) (EC 1.5.1.54); methylenetetrahydrofolate reductase [NAD(P)H] (EC 1.5.1.20). Genes: metF (RGE_04980, I0HLF6)
  (6S)-5-methyl-5,6,7,8-tetrahydrofolate + NAD(+) = (6R)-5,10-methylene-5,6,7,8-tetrahydrofolate + NADH + H(+) [RHEA:19821]
Member: formate--tetrahydrofolate ligase (EC 6.3.4.3). Genes: fhs (RGE_29000, I0HTA2)
  (6S)-5,6,7,8-tetrahydrofolate + formate + ATP = (6R)-10-formyltetrahydrofolate + ADP + phosphate [RHEA:20221]
Member: methenyltetrahydrofolate cyclohydrolase (EC 3.5.4.9); methylenetetrahydrofolate dehydrogenase (NADP(+)) (EC 1.5.1.5). Genes: folD (RGE_23620, I0HRR6)
  (6R)-5,10-methenyltetrahydrofolate + H2O = (6R)-10-formyltetrahydrofolate + H(+) [RHEA:23700]
  (6R)-5,10-methylene-5,6,7,8-tetrahydrofolate + NADP(+) = (6R)-5,10-methenyltetrahydrofolate + NADPH [RHEA:22812]
